Phosphatidylethanolamine biosynthesis in Shinella fusca

Class: Phospholipid metabolism. Proteins placed by automatic annotation (unreviewed entries).

Sub-pathway: phosphatidylethanolamine from CDP-diacylglycerol
Step 2 of 2: phosphatidylserine decarboxylase (EC 4.1.1.65). Genes: psd (HNQ66_002694, A0A7W7YW69)
  a 1,2-diacyl-sn-glycero-3-phospho-L-serine + H(+) = a 1,2-diacyl-sn-glycero-3-phosphoethanolamine + CO2 [RHEA:20828]
